MapMan bin: Protein biosynthesis > ribosome biogenesis > large ribosomal subunit (LSU) > LSU processome > pre-60S ribosomal subunit nuclear assembly > assembly factor (SSF1)
Species: Calamus simplicifolius
Database: MapMan bin assignment (PLAZA 5.0)
Identifier: 17.1.2.2.1.1
Parent bin: Protein biosynthesis > ribosome biogenesis > large ribosomal subunit (LSU) > LSU processome > pre-60S ribosomal subunit nuclear assembly

Genes assigned to this bin (1):
- CALSI_Maker00002030
